MapMan bin: Amino acid metabolism > biosynthesis > glutamate family > glutamate-derived amino acids > ornithine > N2-acetylornithine aminotransferase
Species: Cyanidioschyzon merolae
Database: MapMan bin assignment (Mercator4 X4, Ensembl Plants 39)
Identifier: 4.1.1.1.1.4
Parent bin: Amino acid metabolism > biosynthesis > glutamate family > glutamate-derived amino acids > ornithine

Genes assigned to this bin (1):
- CYME_CMQ064C (acetylornithine transaminase)
